L-aspartate degradation II

Organism: Manihot esculenta
Source: CassavaCyc enzyme list, placed on PMN pathways by enzyme name (computationally predicted pathway/genome database)

Identifier: MALATE-ASPARTATE-SHUTTLE-PWY
Pathway class: Generation of Precursor Metabolites and Energy
Evidence in the reference record: computational

Summary (from the reference record of this pathway):
In this eukaryotic route of aspartate degradation, aspartate is converted to malate as part of the reversible malate-aspartate shuttle. This pathway spans the mitochondrial and cytoplasmic spaces, transferring reducing equivalents across the mitochondrial membrane. It is one of several shuttle mechanisms used to transfer electrons from cytosolic NADH produced by glycolysis into the mitochondrion, because NADH itself cannot cross the inner mitochondrial membrane. Inside the mitochondrion, NADH can be oxidized by the electron transport chain to produce ATP.

In the cytosolic reactions of this shuttle shown here, oxaloacetate produced by transamination of aspartate is reduced to malate by electrons from NADH. Malate is transported into the mitochondrial matrix via the malate-α-ketoglutarate carrier. There, malate is oxidized by NAD+ back to oxaloacetate, forming NADH. Mitochondrial oxaloacetate (which also does not readily cross the inner mitochondrial membrane) is transaminated to aspartate, which can be transported back to the cytosol via the glutamate-aspartate carrier. In the cytosol, oxaloacetate is regenerated by transamination of aspartate. Because this shuttle is reversible, electrons from NADH are brought into the mitochondrion when the NADH/NAD+ ratio is higher in the cytosol than in the mitochondrial matrix. The malate-aspartate shuttle yields approximately 3 molecules of ATP per molecule of cytosolic NADH [Voet04].

In mammals, this shuttle is found in liver, heart and kidney. The malate-aspartate shuttle may be present in fungi [PMID 14622413]. In plants, however, a malate/oxaloacetate shuttle has been described [PMID 14671011].

In another route of aspartate degradation in eukaryotes and prokaryotes, aspartate is converted to the corresponding keto acid, oxaloacetate (a TCA cycle I (prokaryotic) intermediate), by the transamination reaction shown here (see pathway L-aspartate degradation I). This reversible reaction also biosynthesizes aspartate (see pathway L-aspartate biosynthesis). In addition, aspartate is a precursor for many other compounds including lysine, threonine, methionine and NAD+ (see aspartate superpathway and pathway L-aspartate biosynthesis). In mammals and most land vertebrates, aspartate can also be degraded by entering the urea cycle at the point of citrulline, and is ultimately converted to fumarate (see pathway urea cycle). In prokaryotes, aspartate can be degraded to fumarate by aspartate ammonia-lyase (see pathway L-glutamate degradation II).

Reaction steps:
1. L-aspartate + 2-oxoglutarate <=> oxaloacetate + L-glutamate (EC 2.6.1.1; ASPAMINOTRANS-RXN)
   enzyme: aspartate transaminase, encoded by Manes.03G022400, Manes.03G061000, Manes.03G061100, Manes.16G126700, Manes.12G138300, Manes.08G172500, Manes.01G130700, Manes.06G138700, Manes.14G032500
2. oxaloacetate + NADH + H+ <=> (S)-malate + NAD+ (EC 1.1.1.37; MALATE-DEH-RXN)
   enzyme: malate dehydrogenase, encoded by Manes.10G052600, Manes.10G090601, Manes.05G051000, Manes.05G051100, Manes.11G034000, Manes.16G073900, Manes.16G109900, Manes.03G103200, Manes.03G164100, Manes.13G106000, Manes.06G091900, Manes.14G078500, Manes.07G049100, Manes.04G133900, Manes.01G270900, Manes.15G040800, Manes.07G133100, Manes.15G091900

Genes (27): Manes.03G022400, Manes.03G061000, Manes.03G061100, Manes.16G126700, Manes.12G138300, Manes.08G172500, Manes.01G130700, Manes.06G138700, Manes.14G032500, Manes.10G052600, Manes.10G090601, Manes.05G051000, Manes.05G051100, Manes.11G034000, Manes.16G073900, Manes.16G109900, Manes.03G103200, Manes.03G164100, Manes.13G106000, Manes.06G091900, Manes.14G078500, Manes.07G049100, Manes.04G133900, Manes.01G270900, Manes.15G040800, Manes.07G133100, Manes.15G091900
